Organism: Calamus simplicifolius
Source: MapMan bin assignment (PLAZA 5.0)

Genes assigned to this bin (5):
CALSI_Maker00023572 CALSI_Maker00033388 CALSI_Maker00034203 CALSI_Maker00037000 CALSI_Maker00045865

MapMan bin: Carbohydrate metabolism > plastidial glycolysis > fructose-1,6-bisphosphate aldolase
Identifier: 3.12.2
Parent bin: Carbohydrate metabolism > plastidial glycolysis
